Organism: Pseudomonas vranovensis. Proteins placed by automatic annotation (unreviewed entries).

Sub-pathway: iminoaspartate from L-aspartate (dehydrogenase route)
Step 1 of 1: aspartate dehydrogenase (EC 1.4.1.21). Genes: nadX (BHU25_11580, A0A423DSW4)
  L-aspartate + NAD(+) + H2O = oxaloacetate + NH4(+) + NADH + H(+) [RHEA:11788]
  L-aspartate + NADP(+) + H2O = oxaloacetate + NH4(+) + NADPH + H(+) [RHEA:11784]

Sub-pathway: iminoaspartate from L-aspartate (oxidase route)
Step 1 of 1: L-aspartate oxidase (EC 1.4.3.16). Genes: BHU25_02370 (A0A423DZU6)
  L-aspartate + O2 = iminosuccinate + H2O2 [RHEA:25876]

Sub-pathway: nicotinate D-ribonucleotide from nicotinate
Step 1 of 1: nicotinate phosphoribosyltransferase (EC 6.3.4.21). Genes: pncB (BHU25_09005, A0A423DU11), pncB (BHU25_04725, A0A423DYI0)
  5-phospho-alpha-D-ribose 1-diphosphate + nicotinate + ATP + H2O = nicotinate beta-D-ribonucleotide + ADP + phosphate + diphosphate [RHEA:36163]

Sub-pathway: quinolinate from iminoaspartate
Step 1 of 1: quinolinate synthase (EC 2.5.1.72). Genes: nadA (BHU25_11260, A0A423DSU8)
  iminosuccinate + dihydroxyacetone phosphate = quinolinate + phosphate + 2 H2O + H(+) [RHEA:25888]

Sub-pathway: nicotinate D-ribonucleotide from quinolinate
Step 1 of 1: nicotinate-nucleotide diphosphorylase (carboxylating) (EC 2.4.2.19). Genes: BHU25_00850 (A0A423E0H8)
  nicotinate beta-D-ribonucleotide + CO2 + diphosphate = quinolinate + 5-phospho-alpha-D-ribose 1-diphosphate + 2 H(+) [RHEA:12733]

Sub-pathway: deamido-NAD(+) from nicotinate D-ribonucleotide
Step 1 of 1: nicotinate-nucleotide adenylyltransferase (EC 2.7.7.18). Genes: nadD (BHU25_05855, A0A423DWE6)
  nicotinate beta-D-ribonucleotide + ATP + H(+) = deamido-NAD(+) + diphosphate [RHEA:22860]

Sub-pathway: NAD(+) from deamido-NAD(+) (ammonia route)
Step 1 of 1: NAD(+) synthase (EC 6.3.1.5). Genes: nadE (BHU25_09000, A0A423DU28), nadE (BHU25_04720, A0A423DYH6)
  deamido-NAD(+) + NH4(+) + ATP = AMP + diphosphate + NAD(+) + H(+) [RHEA:21188]

Pathway: NAD(+) biosynthesis (cofactor biosynthesis) in Pseudomonas vranovensis.
